# Coenzyme metabolism > iron-sulfur cluster assembly machinery > cytosolic CIA system

Organism: Citrus clementina
Source: MapMan bin assignment (PLAZA 5.0)

Coenzyme metabolism > iron-sulfur cluster assembly machinery > cytosolic CIA system > assembly phase (3):
LOC18042901 LOC18044083 LOC18053586

Coenzyme metabolism > iron-sulfur cluster assembly machinery > cytosolic CIA system > transfer phase (6):
LOC18037028, LOC18035719, LOC18035969, LOC18039533, LOC18042758, LOC18050622

Identifier: 7.11.3
Parent bin: Coenzyme metabolism > iron-sulfur cluster assembly machinery
Child terms with annotated genes: Coenzyme metabolism > iron-sulfur cluster assembly machinery > cytosolic CIA system > assembly phase (3); Coenzyme metabolism > iron-sulfur cluster assembly machinery > cytosolic CIA system > transfer phase (6)
